Chromatin organisation > post-translational histone modification > histone arginine methylation > histone methylase (PRMT1)
Actinidia chinensis, MapMan bin assignment (PLAZA 5.0)

Identifier: 12.3.4.1
Parent bin: Chromatin organisation > post-translational histone modification > histone arginine methylation

Genes assigned to this bin (2):
- Actinidia39731
- Actinidia25269
